Glyoxylate cycle in Nocardia stercoris

Class: Carbohydrate metabolism. Proteins placed by automatic annotation (unreviewed entries).

Sub-pathway: (S)-malate from isocitrate
Step 2 of 2: malate synthase (EC 2.3.3.9). Genes: glcB (EBN03_14545, A0A3M2L8F8)
  glyoxylate + acetyl-CoA + H2O = (S)-malate + CoA + H(+) [RHEA:18181]
